Photosynthesis > photorespiration > serine hydroxymethyltransferase (SHM)
Cucumis sativus L., MapMan bin assignment (PLAZA 5.0)

Identifier: 1.3.5
Parent bin: Photosynthesis > photorespiration

Genes assigned to this bin (6):
CsaV3_2G011710 CsaV3_2G030460 CsaV3_3G019180 CsaV3_4G007440 CsaV3_4G028640 CsaV3_6G044790
